Organism: Sphingomonas aerophila. Proteins placed by automatic annotation (unreviewed entries).

Sub-pathway: pyridoxine 5'-phosphate from D-erythrose 4-phosphate
Step 4 of 5: 4-hydroxythreonine-4-phosphate dehydrogenase (EC 1.1.1.262). Genes: pdxA (FHS94_001489, A0A7W9EVM8)
  4-(phosphooxy)-L-threonine + NAD(+) = 3-amino-2-oxopropyl phosphate + CO2 + NADH [RHEA:32275]
Step 5 of 5: pyridoxine 5'-phosphate synthase (EC 2.6.99.2). Genes: pdxJ (FHS94_000527, A0A7W9EUQ3)
  3-amino-2-oxopropyl phosphate + 1-deoxy-D-xylulose 5-phosphate = pyridoxine 5'-phosphate + phosphate + 2 H2O + H(+) [RHEA:15265]

Pathway: pyridoxine 5'-phosphate biosynthesis (cofactor biosynthesis) in Sphingomonas aerophila.
